Pathway: Pentose and glucuronate interconversions - Aerococcus urinaeequi
KEGG pathway aui00040
Organism: Aerococcus urinaeequi (Prokaryotes > Bacteria > Bacilli > Aerococcus)
Genes are placed on KEGG's reference pathway by orthology. The organism may not use every step.
Class: Metabolism > Carbohydrate metabolism

Reactions:
  UDP-glucose <=> UDP-glucuronate. UDP-glucose + H2O + 2 NAD+ <=> UDP-glucuronate + 2 NADH + 2 H+ (R00286, EC 1.1.1.22). Catalysed by UDPglucose 6-dehydrogenase: APT62_02245.
  D-Glucose 1-phosphate => UDP-glucose. UTP + D-Glucose 1-phosphate <=> Diphosphate + UDP-glucose (R00289, EC 2.7.7.9). Catalysed by UTP--glucose-1-phosphate uridylyltransferase: APT62_01270, APT62_07155.
  D-Glucuronate <=> D-Fructuronate (R01482, EC 5.3.1.12). Catalysed by glucuronate isomerase: APT62_02575.
  D-Mannonate <=> 2-Dehydro-3-deoxy-D-gluconate. D-Mannonate <=> 2-Dehydro-3-deoxy-D-gluconate + H2O (R05606, EC 4.2.1.8). Catalysed by mannonate dehydratase: APT62_02550.
  D-Galacturonate <=> D-Tagaturonate (R01983, EC 5.3.1.12). Catalysed by glucuronate isomerase: APT62_02575.
  D-Ribulose 5-phosphate <=> D-Xylulose 5-phosphate (R01529, EC 5.1.3.1). Catalysed by ribulose-phosphate 3-epimerase: APT62_02885.
